# Arginine biosynthesis - Burkholderia sp. YI23
KEGG pathway byi00220
Organism: Burkholderia sp. YI23 (Prokaryotes > Bacteria > Betaproteobacteria > Burkholderia)
Derived from the reference map by orthology, which does not show that the pathway is active here.
Class: Metabolism > Amino acid metabolism

## Ornithine biosynthesis, glutamate => ornithine (module M00028, complete in this genome)
1. L-Glutamate => N-Acetyl-L-glutamate. Acetyl-CoA + L-Glutamate <=> CoA + N-Acetyl-L-glutamate (R00259, EC 2.3.1.1). Catalysed by glutamate N-acetyltransferase / amino-acid N-acetyltransferase: BYI23_A022760; amino-acid N-acetyltransferase: BYI23_A008770.
2. N-Acetyl-L-glutamate => N-Acetyl-L-glutamate 5-phosphate. ATP + N-Acetyl-L-glutamate <=> ADP + N-Acetyl-L-glutamate 5-phosphate (R02649, EC 2.7.2.8). Catalysed by acetylglutamate kinase: BYI23_A000510.
3. N-Acetyl-L-glutamate 5-phosphate => N-Acetyl-L-glutamate 5-semialdehyde. N-Acetyl-L-glutamate 5-semialdehyde + Orthophosphate + NADP+ <=> N-Acetyl-L-glutamate 5-phosphate + NADPH + H+ (R03443, EC 1.2.1.38). Catalysed by N-acetyl-gamma-glutamyl-phosphate reductase: BYI23_A024830, BYI23_C001190.
4. N-Acetyl-L-glutamate 5-semialdehyde => N-Acetylornithine. N-Acetylornithine + 2-Oxoglutarate <=> N-Acetyl-L-glutamate 5-semialdehyde + L-Glutamate (R02283, EC 2.6.1.11). Catalysed by acetylornithine/N-succinyldiaminopimelate aminotransferase: BYI23_A005630.
5. N-Acetylornithine => L-Ornithine. N-Acetylornithine + H2O <=> Acetate + L-Ornithine (R00669, EC 3.5.1.16). Catalysed by acetylornithine deacetylase: argE (BYI23_C004830), argE (BYI23_A011970). Alternatively: N-Acetylornithine + L-Glutamate <=> L-Ornithine + N-Acetyl-L-glutamate (R02282, EC 2.3.1.35). Catalysed by glutamate N-acetyltransferase / amino-acid N-acetyltransferase: BYI23_A022760.

## Arginine biosynthesis, ornithine => arginine (module M00844, complete in this genome)
1. Carbamoyl phosphate + L-Ornithine => L-Citrulline. Carbamoyl phosphate + L-Ornithine <=> Orthophosphate + L-Citrulline (R01398, EC 2.1.3.3). Catalysed by ornithine carbamoyltransferase: BYI23_A021360.
2. L-Citrulline + L-Aspartate => N-(L-Arginino)succinate. ATP + L-Citrulline + L-Aspartate <=> AMP + Diphosphate + N-(L-Arginino)succinate (R01954, EC 6.3.4.5). Catalysed by argininosuccinate synthase: BYI23_A021370.
3. N-(L-Arginino)succinate => L-Arginine + Fumarate. N-(L-Arginino)succinate <=> Fumarate + L-Arginine (R01086, EC 4.3.2.1). Catalysed by argininosuccinate lyase: BYI23_A006250.

## Ornithine-ammonia cycle (module M00978, partly present)
1. Ammonia => L-Glutamine. ATP + L-Glutamate + Ammonia <=> ADP + Orthophosphate + L-Glutamine (R00253, EC 6.3.1.2). Catalysed by glutamine synthetase: BYI23_B002810, BYI23_A008850, BYI23_D003180.
2. L-Glutamine => Carbamoyl phosphate. 2 ATP + L-Glutamine + HCO3- + H2O <=> 2 ADP + Orthophosphate + L-Glutamate + Carbamoyl phosphate (R00575, EC 6.3.5.5). Catalysed by carbamoyl-phosphate synthase large subunit: BYI23_A018660; carbamoyl-phosphate synthase small subunit: BYI23_A018670.
3. Carbamoyl phosphate => L-Citrulline. Reaction R01398 (BYI23_A021360), as in step 1 of module M00844.
4. L-Citrulline => N-(L-Arginino)succinate. Reaction R01954 (BYI23_A021370), as in step 2 of module M00844.
5. N-(L-Arginino)succinate => L-Arginine. Reaction R01086 (BYI23_A006250), as in step 3 of module M00844.
6. L-Arginine => CO2 + Ammonia. Reaction R13308. No gene is listed for this step.

## Further reactions
* N-Acetyl-L-citrulline => L-Citrulline. N-Acetyl-L-citrulline + H2O <=> Acetate + L-Citrulline (R09107, EC 3.5.1.16). Catalysed by acetylornithine deacetylase: argE.
* L-Glutamate <=> Ammonia. L-Glutamate + NAD+ + H2O <=> 2-Oxoglutarate + Ammonia + NADH + H+ (R00243, EC 1.4.1.2, 1.4.1.3). Catalysed by glutamate dehydrogenase (NAD(P)+): BYI23_A003180; glutamate dehydrogenase: BYI23_B008520.
* L-Glutamate <=> Ammonia. L-Glutamate + NADP+ + H2O <=> 2-Oxoglutarate + Ammonia + NADPH + H+ (R00248, EC 1.4.1.3). Catalysed by glutamate dehydrogenase (NAD(P)+): BYI23_A003180.
* L-Glutamine => Ammonia. L-Glutamine + H2O <=> L-Glutamate + Ammonia (R00256, EC 6.3.5.5). Catalysed by carbamoyl-phosphate synthase large subunit: BYI23_A018660; carbamoyl-phosphate synthase small subunit: BYI23_A018670.
* Urea <=> Urea-1-carboxylate. ATP + Urea + HCO3- <=> ADP + Orthophosphate + Urea-1-carboxylate (R00774, EC 6.3.4.6). Catalysed by urea/guanidine carboxylase: BYI23_C008280.
* Urea-1-carboxylate => CO2. Urea-1-carboxylate + H2O <=> 2 CO2 + 2 Ammonia (R00005, EC 3.5.1.54). Catalysed by allophanate hydrolase: BYI23_C008290.
* Urea => Ammonia + HCO3-. Urea + 2 H2O <=> HCO3- + 2 Ammonia (R13420, EC 3.5.1.5). Catalysed by urease subunit alpha: BYI23_A020270; urease subunit beta: BYI23_A020260; urease subunit gamma: BYI23_A020250.
* 2-Oxoglutarate => L-Glutamate. L-Alanine + 2-Oxoglutarate <=> Pyruvate + L-Glutamate (R00258, EC 2.6.1.2). Catalysed by alanine-synthesizing transaminase: BYI23_A011850.

## Compounds on the reference map, across all species
CO2; Ammonia; L-Glutamate; 2-Oxoglutarate; L-Aspartate; L-Arginine; L-Glutamine; L-Ornithine; Urea; Fumarate; Carbamoyl phosphate; L-Citrulline; N-Acetylornithine; N-Acetyl-L-glutamate; Urea-1-carboxylate; N-Acetyl-L-glutamate 5-semialdehyde; N-(L-Arginino)succinate; N-Acetyl-L-glutamate 5-phosphate; N-Acetyl-L-citrulline; LysW-L-glutamate; LysW-L-glutamyl 5-phosphate; LysW-L-glutamate 5-semialdehyde; LysW-L-ornithine

## Modules complete in this genome
* Ornithine biosynthesis, glutamate => ornithine (M00028)
* Arginine biosynthesis, ornithine => arginine (M00844)

## Related pathways
* Citrate cycle (TCA cycle); Pyrimidine metabolism; Alanine, aspartate and glutamate metabolism; Arginine and proline metabolism; D-Amino acid metabolism; Nitrogen metabolism
